# Protein biosynthesis > ribosome biogenesis > ribosome assembly > ribosomal protein arginine N-methyltransferase (PRMT3)

Organism: Oryza sativa Kitaake
Source: MapMan bin assignment (PLAZA 5.0)

Genes assigned to this bin (1):
- OsKitaake07g246600

Identifier: 17.1.4.1
Parent bin: Protein biosynthesis > ribosome biogenesis > ribosome assembly
